Organism: Gordonia neofelifaecis NRRL B-59395. Proteins placed by automatic annotation (unreviewed entries).

Member. Genes: SCNU_04176 (F1YG52)
  a CDP-1,2-diacyl-sn-glycerol + 1D-myo-inositol 3-phosphate = a 1,2-diacyl-sn-glycero-3-phospho-(1D-myo-inositol-3-phosphate) + CMP + H(+) [RHEA:60504]
  1,2-di-(9Z-octadecenoyl)-sn-glycero-3-cytidine-5'-diphosphate + 1D-myo-inositol 3-phosphate = 1,2-di-(9Z-octadecenoyl)-sn-glycero-3-phospho-(1D-myo-inositol-3-phosphate) + CMP + H(+) [RHEA:61216]

Pathway: phosphatidylinositol phosphate biosynthesis (phospholipid metabolism) in Gordonia neofelifaecis NRRL B-59395.
